beta-Lactam resistance - Staphylococcus pasteuri
KEGG pathway spas01501
Organism: Staphylococcus pasteuri (Prokaryotes > Bacteria > Bacilli > Staphylococcus)
Projected from a reference pathway through KEGG orthologs, so not all of it need apply to this organism.
Class: Human Diseases > Drug resistance: antimicrobial

Interactions and regulation (reference wiring, genes placed by orthology):
  beta-Lactam antibiotics inhibits STP1_2212 [pbpA], STP1_0038 [mrcA], STP1_0129 [pbp3] and STP1_1729 [abcA].
  beta-Lactam antibiotics indirectly activates oppB group (oppB, oppC, oppD, oppF, STP1_2065 [oppA]).

Genes:
  STP1_2065: ABC transporter, substrate-binding protein, family 5 [K15580]
  oppB (STP1_2061): oligopeptide transport system permease protein OppB [K15581]
  oppC (STP1_2062): oligopeptide transport system permease protein OppC [K15582]
  oppD (STP1_2063): oligopeptide transport ATP-binding protein OppD [K15583]
  oppF (STP1_2064): oligopeptide transport ATP-binding protein OppF [K10823]
  STP1_1729: ABC transporter ATP-binding protein [K18104; EC 7.6.2.2]
  STP1_2212: putative penicillin-binding protein [K12552; EC 3.4.-.-]
  STP1_0129: penicillin-binding protein [K12553; EC 3.4.-.-]
  STP1_0038: putative transglycosylase [K05366; EC 2.4.99.28, 3.4.16.4]
